Protein lipoylation via exogenous pathway in Sphingobacterium yanglingense

Class: Protein modification. Proteins placed by automatic annotation (unreviewed entries).

Sub-pathway: protein N(6)-(lipoyl)lysine from lipoate
Step 1 of 2: lipoate--protein ligase (EC 6.3.1.20). Genes: CLV99_1519 (A0A4R6WNU3)
  L-lysyl-[lipoyl-carrier protein] + (R)-lipoate + ATP = N(6)-[(R)-lipoyl]-L-lysyl-[lipoyl-carrier protein] + AMP + diphosphate + H(+) [RHEA:49288]
